Organism: Zostera marina. Proteins placed by automatic annotation (unreviewed entries).

Other members. Genes: ZOSMA_66G00650 (A0A0K9NUN1)

Pathway: beta-alanine biosynthesis (amino-acid biosynthesis) in Zostera marina.
